MapMan bin: Phytohormone action > cytokinin > transport > cytokinin transporter (ABCG14)
Species: Solanum tuberosum
Database: MapMan bin assignment (PLAZA 5.0)
Identifier: 11.4.4.1
Parent bin: Phytohormone action > cytokinin > transport

Genes assigned to this bin (3):
- LOC102579805 (ABC transporter G family member 14)
- LOC102586259 (ABC transporter G family member 21)
- LOC102600750 (ABC transporter G family member 14-like)
